One subsystem of AGORA2 uncultured Anaerotruncus sp ERR1022410, a genome-scale metabolic model of uncultured Anaerotruncus sp ERR1022410, version 2.01: 13 reactions and 15 genes.

- N6-(1,2-Dicarboxyethyl)-AMP <=> AMP + Fumarate in the cytosol. adenylsuccinate lyase (EC 4.3.2.2), encoded by (uncultured_Anaerotruncus_sp_ERR1022410.RAST.CDS.1891 or uncultured_Anaerotruncus_sp_ERR1022410.RAST.CDS.6730) or (uncultured_Anaerotruncus_sp_ERR1022410.RAST.CDS.1891 or uncultured_Anaerotruncus_sp_ERR1022410.RAST.CDS.6730).
- (S)-2-[5-Amino-1-(5-phospho-D-ribosyl)imidazole-4-carboxamido]succinate <=> 5-Amino-1-(5-Phospho-D-ribosyl)imidazole-4-carboxamide + Fumarate in the cytosol. adenylosuccinate lyase (EC 4.3.2.2), encoded by uncultured_Anaerotruncus_sp_ERR1022410.RAST.CDS.1891 or uncultured_Anaerotruncus_sp_ERR1022410.RAST.CDS.6730.
- 10-Formyltetrahydrofolate + 5-Amino-1-(5-Phospho-D-ribosyl)imidazole-4-carboxamide <=> 5-Formamido-1-(5-phospho-D-ribosyl)imidazole-4-carboxamide + 5,6,7,8-Tetrahydrofolate in the cytosol. Phosphoribosylaminoimidazolecarboxamide Formyltransferase (EC 2.1.2.3), encoded by uncultured_Anaerotruncus_sp_ERR1022410.RAST.CDS.3212 or uncultured_Anaerotruncus_sp_ERR1022410.RAST.CDS.3104.
- H2O + IMP <=> 5-Formamido-1-(5-phospho-D-ribosyl)imidazole-4-carboxamide in the cytosol. IMP Cyclohydrolase (EC 2.1.2.3, 3.5.4.10), encoded by uncultured_Anaerotruncus_sp_ERR1022410.RAST.CDS.3104.
- 5-Amino-4-imidazolecarboxyamide + 5-Phospho-alpha-D-ribose 1-diphosphate => 5-Amino-1-(5-Phospho-D-ribosyl)imidazole-4-carboxamide + H+ + Diphosphate in the cytosol. 1-(5-Phosphoribosyl)-5-amino-4-imidazolecarboxamide:pyrophosphate phosphoribosyltransferase, encoded by uncultured_Anaerotruncus_sp_ERR1022410.RAST.CDS.7066 or uncultured_Anaerotruncus_sp_ERR1022410.RAST.CDS.7340.
- 5-amino-1-(5-phospho-D-ribosyl)imidazole-4-carboxylate <=> 5-phosphoribosyl-5-carboxyaminoimidazole in the cytosol. phosphoribosylaminoimidazole carboxylase (mutase rxn) (EC 5.4.99.18), encoded by uncultured_Anaerotruncus_sp_ERR1022410.RAST.CDS.3679.
- L-glutamine + H2O + 5-Phospho-alpha-D-ribose 1-diphosphate => L-glutamate + Diphosphate + 5-Phospho-beta-D-ribosylamine in the cytosol. Glutamine Phosphoribosyldiphosphate Amidotransferase (EC 2.4.2.14), encoded by uncultured_Anaerotruncus_sp_ERR1022410.RAST.CDS.2545 or uncultured_Anaerotruncus_sp_ERR1022410.RAST.CDS.2453.
- ATP + Glycine + 5-Phospho-beta-D-ribosylamine => ADP + N1-(5-Phospho-D-ribosyl)glycinamide + H+ + phosphate in the cytosol. phosphoribosylglycinamide synthetase (EC 6.3.4.13), encoded by uncultured_Anaerotruncus_sp_ERR1022410.RAST.CDS.5805.
- 10-Formyltetrahydrofolate + N1-(5-Phospho-D-ribosyl)glycinamide => N2-Formyl-N1-(5-phospho-D-ribosyl)glycinamide + H+ + 5,6,7,8-Tetrahydrofolate in the cytosol. phosphoribosylglycinamide formyltransferase, irreversible (EC 2.1.2.2), encoded by uncultured_Anaerotruncus_sp_ERR1022410.RAST.CDS.4883.
- ATP + N2-Formyl-N1-(5-phospho-D-ribosyl)glycinamide + L-glutamine + H2O => ADP + 2-(Formamido)-N1-(5-phospho-D-ribosyl)acetamidine + L-glutamate + H+ + phosphate in the cytosol. Phosphoribosylformylglycinamidine Synthase (EC 6.3.5.3), encoded by uncultured_Anaerotruncus_sp_ERR1022410.RAST.CDS.4287 and uncultured_Anaerotruncus_sp_ERR1022410.RAST.CDS.4287.
- ATP + 2-(Formamido)-N1-(5-phospho-D-ribosyl)acetamidine => ADP + 5-amino-1-(5-phospho-D-ribosyl)imidazole + 2 H+ + phosphate in the cytosol. phosphoribosylaminoimidazole synthase (EC 6.3.3.1), encoded by uncultured_Anaerotruncus_sp_ERR1022410.RAST.CDS.1416.
- ATP + Formate + N1-(5-Phospho-D-ribosyl)glycinamide => ADP + N2-Formyl-N1-(5-phospho-D-ribosyl)glycinamide + H+ + phosphate in the cytosol. GAR transformylase-T (EC 2.1.2.-), encoded by uncultured_Anaerotruncus_sp_ERR1022410.RAST.CDS.2053.
- 5-amino-1-(5-phospho-D-ribosyl)imidazole-4-carboxylate + L-aspartate + ATP => (S)-2-[5-Amino-1-(5-phospho-D-ribosyl)imidazole-4-carboxamido]succinate + ADP + H+ + phosphate in the cytosol. phosphoribosylaminoimidazolesuccinocarboxamide synthase (EC 6.3.2.6), encoded by uncultured_Anaerotruncus_sp_ERR1022410.RAST.CDS.4355.

Subsystem: Purine synthesis